MapMan bin: Protein translocation > chloroplast > thylakoid membrane Tat translocation system
Species: Cenchrus purpureus
Database: MapMan bin assignment (PLAZA 5.0)
Identifier: 23.1.6
Parent bin: Protein translocation > chloroplast
Child terms with annotated genes: Protein translocation > chloroplast > thylakoid membrane Tat translocation system > component cpTatC (3); Protein translocation > chloroplast > thylakoid membrane Tat translocation system > component Tha4 (1); Protein translocation > chloroplast > thylakoid membrane Tat translocation system > component HCF106 (2)

Protein translocation > chloroplast > thylakoid membrane Tat translocation system > component cpTatC (3):
- GWHGAORA030935
- GWHGAORA030963
- GWHGAORA045441

Protein translocation > chloroplast > thylakoid membrane Tat translocation system > component Tha4 (1):
GWHGAORA018915

Protein translocation > chloroplast > thylakoid membrane Tat translocation system > component HCF106 (2):
- GWHGAORA030974
- GWHGAORA045428
